Pathway: Mannose type O-glycan biosynthesis - Pseudophryne corroboree (corroboree frog)
KEGG pathway pcob00515
Organism: Pseudophryne corroboree (corroboree frog) (Eukaryotes > Animals > Amphibians > Anura)
The steps and any description are KEGG's general ones. This genome's genes are matched to them by orthology.
Class: Metabolism > Glycan biosynthesis and metabolism

## Reactions
- Dolichyl phosphate D-mannose + [Protein]-L-serine => (Man)1 (Ser/Thr)1. Dolichyl phosphate D-mannose + [Protein]-L-serine <=> Dolichyl phosphate + G13027 (R07620, EC 2.4.1.109). Catalysed by dolichyl-phosphate-mannose-protein mannosyltransferase: POMT1 (134948700).
- (Man)1 (Ser/Thr)1 => (GlcNAc)1 (Man)1 (Ser/Thr)1. UDP-N-acetyl-D-glucosamine + G13027 <=> UDP + G13087 (R11407, EC 2.4.1.312). Catalysed by protein O-mannose beta-1,4-N-acetylglucosaminyltransferase: POMGNT2 (134927598).
- (GalNAc)1 (GlcA)1 (GlcNAc)1 (Man)1 (Rib-ol)2 (Xyl)1 (P)3 (Ser/Thr)1 => (GalNAc)1 (GlcA)1 (GlcNAc)1 (Man)1 (Rib-ol)2 (Xyl)2 (P)3 (Ser/Thr)1. G13096 + UDP-D-xylose <=> G13097 + UDP (R12297, EC 2.4.2.-). Catalysed by glycosyltransferase-like protein LARGE: LARGE1 (134933659), LARGE2 (134968813).
- (GalNAc)1 (GlcA)1 (GlcNAc)1 (Man)1 (Rib-ol)2 (Xyl)2 (P)3 (Ser/Thr)1 => (GalNAc)1 (GlcA)2 (GlcNAc)1 (Man)1 (Rib-ol)2 (Xyl)2 (P)3 (Ser/Thr)1. G13097 + UDP-D-glucuronate <=> G13098 + UDP (R12298, EC 2.4.1.-). Catalysed by glycosyltransferase-like protein LARGE: LARGE1, LARGE2.
- (Man)1 (Ser/Thr)1 => (GlcNAc)1 (Man)1 (Ser/Thr)1. UDP-N-acetyl-D-glucosamine + G13027 <=> UDP + G13026 (R07619, EC 2.4.1.-). Catalysed by beta-1,2-N-acetylglucosaminyltransferase: POMGNT1 (134980533).
- (GlcNAc)1 (Man)1 (Ser/Thr)1 => (GlcNAc)2 (Man)1 (Ser/Thr)1. UDP-N-acetyl-D-glucosamine + G13026 <=> UDP + G13028 (R07621, EC 2.4.1.-). Catalysed by mannosyl alpha-1,6-glycoprotein beta-1,6-N-acetyl-glucosaminyltransferase, isozyme B: MGAT5B (135055881).

## Other genes on the map
- ST3GAL3 (134957436): N-acetyllactosaminide alpha-2,3-sialyltransferase (sialyltransferase 6) [K00781; EC 2.4.3.6]
- FUT9 (134909761): 4-galactosyl-N-acetylglucosaminide 3-alpha-L-fucosyltransferase [K03663; EC 2.4.1.152]
- B4GALT2 (134957506): beta-1,4-galactosyltransferase 2 [K07967; EC 2.4.1.22, 2.4.1.90, 2.4.1.38, 2.4.1.-]
- 134965879: beta-1,4-galactosyltransferase 3 [K07968; EC 2.4.1.90, 2.4.1.38, 2.4.1.-]
- B3GAT2 (134909662): galactosylgalactosylxylosylprotein 3-beta-glucuronosyltransferase 2 [K10157; EC 2.4.1.135]
